Organism: Staphylococcus massiliensis S46. Proteins placed by automatic annotation (unreviewed entries).

Sub-pathway: nicotinate D-ribonucleotide from nicotinate
Step 1 of 1: nicotinate phosphoribosyltransferase (EC 6.3.4.21). Genes: C273_08676 (K9ALH8)
  5-phospho-alpha-D-ribose 1-diphosphate + nicotinate + ATP + H2O = nicotinate beta-D-ribonucleotide + ADP + phosphate + diphosphate [RHEA:36163]

Sub-pathway: quinolinate from iminoaspartate
Step 1 of 1: quinolinate synthase (EC 2.5.1.72). Genes: nadA (C273_02503, K9ARN3)
  iminosuccinate + dihydroxyacetone phosphate = quinolinate + phosphate + 2 H2O + H(+) [RHEA:25888]

Sub-pathway: nicotinate D-ribonucleotide from quinolinate
Step 1 of 1: nicotinate-nucleotide diphosphorylase (carboxylating) (EC 2.4.2.19). Genes: C273_02508 (K9AS09)
  nicotinate beta-D-ribonucleotide + CO2 + diphosphate = quinolinate + 5-phospho-alpha-D-ribose 1-diphosphate + 2 H(+) [RHEA:12733]

Sub-pathway: deamido-NAD(+) from nicotinate D-ribonucleotide
Step 1 of 1: nicotinate-nucleotide adenylyltransferase (EC 2.7.7.18). Genes: nadD (C273_03525, K9AR84)
  nicotinate beta-D-ribonucleotide + ATP + H(+) = deamido-NAD(+) + diphosphate [RHEA:22860]

Sub-pathway: NAD(+) from deamido-NAD(+) (ammonia route)
Step 1 of 1: NAD(+) synthase (EC 6.3.1.5). Genes: nadE (C273_08671, K9AZC6)
  deamido-NAD(+) + NH4(+) + ATP = AMP + diphosphate + NAD(+) + H(+) [RHEA:21188]

Pathway: NAD(+) biosynthesis (cofactor biosynthesis) in Staphylococcus massiliensis S46.
